Organism: Erigeron canadensis
Source: MapMan bin assignment (PLAZA 5.0)

Factor (2):
ECA247G0551, ECA247G0768

Factor (1):
ECA233G0107

Factor (1):
ECA248G0063

MapMan bin: Protein biosynthesis > ribosome biogenesis > small ribosomal subunit (SSU) > SSU processome > pre-40S ribosomal subunit nuclear assembly > UtpA module
Identifier: 17.1.3.2.1.2
Parent bin: Protein biosynthesis > ribosome biogenesis > small ribosomal subunit (SSU) > SSU processome > pre-40S ribosomal subunit nuclear assembly
Child terms with annotated genes: Protein biosynthesis > ribosome biogenesis > small ribosomal subunit (SSU) > SSU processome > pre-40S ribosomal subunit nuclear assembly > UtpA module > assembly factor (UTP4/PCN) (2); Protein biosynthesis > ribosome biogenesis > small ribosomal subunit (SSU) > SSU processome > pre-40S ribosomal subunit nuclear assembly > UtpA module > assembly factor (UTP10) (1); Protein biosynthesis > ribosome biogenesis > small ribosomal subunit (SSU) > SSU processome > pre-40S ribosomal subunit nuclear assembly > UtpA module > assembly factor (SWA1) (1)
